L-cysteine biosynthesis in Candidatus Enterovibrio escicola

Class: Amino-acid biosynthesis. Proteins placed by automatic annotation (unreviewed entries).

Sub-pathway: L-cysteine from L-serine
Step 1 of 2: serine O-acetyltransferase (EC 2.3.1.30). Genes: BTN49_1121 (A0A2A5T4Q1)
  L-serine + acetyl-CoA = O-acetyl-L-serine + CoA [RHEA:24560]
Step 2 of 2: cysteine synthase (EC 2.5.1.47). Genes: BTN49_2398 (A0A2A5T190)
  O-acetyl-L-serine + hydrogen sulfide = L-cysteine + acetate [RHEA:14829]
